Fatty acid beta-oxidation in Thalassotalea mangrovi

Class: Lipid metabolism. Proteins placed by automatic annotation (unreviewed entries).

Member: long-chain-acyl-CoA dehydrogenase (EC 1.3.8.8); medium-chain acyl-CoA dehydrogenase (EC 1.3.8.7). Genes: E8M12_12035 (A0A4U1B4I6)
  a long-chain 2,3-saturated fatty acyl-CoA + oxidized [electron-transfer flavoprotein] + H(+) = a long-chain (2E)-enoyl-CoA + reduced [electron-transfer flavoprotein] [RHEA:17721]
  a medium-chain 2,3-saturated fatty acyl-CoA + oxidized [electron-transfer flavoprotein] + H(+) = a medium-chain (2E)-enoyl-CoA + reduced [electron-transfer flavoprotein] [RHEA:14477]
Member: acetyl-CoA C-acyltransferase (EC 2.3.1.16). Genes: fadI (E8M12_12745, A0A4U1B348), fadA (E8M12_08760, A0A4U1B680)
  an acyl-CoA + acetyl-CoA = a 3-oxoacyl-CoA + CoA [RHEA:21564]
Member: 3-hydroxyacyl-CoA dehydrogenase (EC 1.1.1.35). Genes: fadJ (E8M12_12750, A0A4U1B341), fadB (E8M12_08765, A0A4V6WMK1)
  a (3S)-3-hydroxyacyl-CoA + NAD(+) = a 3-oxoacyl-CoA + NADH + H(+) [RHEA:22432]
Other members. Genes: E8M12_01915 (A0A4U1B8M1)
